Organism: Exophiala oligosperma. Proteins placed by automatic annotation (unreviewed entries).

Sub-pathway: prephenate from chorismate
Step 1 of 1: chorismate mutase (EC 5.4.99.5). Genes: PV06_01882 (A0A0D2C8P5)
  chorismate = prephenate [RHEA:13897]

Pathway: prephenate biosynthesis (metabolic intermediate biosynthesis) in Exophiala oligosperma.
